A KEGG organism pathway
Organism: Serratia surfactantfaciens (Prokaryotes > Bacteria > Enterobacteria > Serratia)
Projected from a reference pathway through KEGG orthologs, so not all of it need apply to this organism.
Only part of this genome's gene assignments is listed here.

Reaction sequence 1 (genes listed for only part of it)
Step 1: Pyruvate => (S)-2-Acetolactate. (S)-2-Acetolactate + CO2 <=> 2 Pyruvate (R00226, EC 2.2.1.6). Catalysed by acetolactate synthase II small subunit: ilvM (ATE40_020055).
Step 2: (S)-2-Acetolactate <=> 3-Hydroxy-3-methyl-2-oxobutanoic acid. Reaction R05071.
Step 3: 3-Hydroxy-3-methyl-2-oxobutanoic acid <=> (R)-2,3-Dihydroxy-3-methylbutanoate. Reaction R04440.
Step 4: (R)-2,3-Dihydroxy-3-methylbutanoate => 3-Methyl-2-oxobutanoic acid. (R)-2,3-Dihydroxy-3-methylbutanoate <=> 3-Methyl-2-oxobutanoic acid + H2O (R04441, EC 4.2.1.9). Catalysed by dihydroxy-acid dehydratase: ATE40_020045.
Step 5: 3-Methyl-2-oxobutanoic acid => L-Valine. L-Valine + 2-Oxoglutarate <=> 3-Methyl-2-oxobutanoic acid + L-Glutamate (R01214, EC 2.6.1.42). Catalysed by branched-chain amino acid aminotransferase: ATE40_020050.
Step 6: New starting compound: 2-Oxobutanoate => (S)-2-Aceto-2-hydroxybutanoate. Pyruvate + 2-Oxobutanoate <=> (S)-2-Aceto-2-hydroxybutanoate + CO2 (R08648, EC 2.2.1.6). Catalysed by acetolactate synthase II small subunit: ilvM.
Step 7: (S)-2-Aceto-2-hydroxybutanoate <=> (R)-3-Hydroxy-3-methyl-2-oxopentanoate. Reaction R05069.
Step 8: (R)-3-Hydroxy-3-methyl-2-oxopentanoate <=> (R)-2,3-Dihydroxy-3-methylpentanoate. Reaction R05068.
Step 9: (R)-2,3-Dihydroxy-3-methylpentanoate => (S)-3-Methyl-2-oxopentanoic acid. (R)-2,3-Dihydroxy-3-methylpentanoate <=> (S)-3-Methyl-2-oxopentanoic acid + H2O (R05070, EC 4.2.1.9). Catalysed by dihydroxy-acid dehydratase: ATE40_020045.
Step 10: (S)-3-Methyl-2-oxopentanoic acid => L-Isoleucine. L-Isoleucine + 2-Oxoglutarate <=> (S)-3-Methyl-2-oxopentanoic acid + L-Glutamate (R02199, EC 2.6.1.42). Catalysed by branched-chain amino acid aminotransferase: ATE40_020050.

Reaction sequence 2 (genes listed for only part of it)
Step 1: 3-Methyl-2-oxobutanoic acid + Acetyl-CoA => alpha-Isopropylmalate. alpha-Isopropylmalate + CoA <=> Acetyl-CoA + 3-Methyl-2-oxobutanoic acid + H2O (R01213, EC 2.3.3.13). Catalysed by 2-isopropylmalate synthase: ATE40_000280, ATE40_005940.
Step 2: alpha-Isopropylmalate <=> (2R,3S)-3-Isopropylmalate. Reaction R03968 then R04001.
Step 3: (2R,3S)-3-Isopropylmalate => 4-Methyl-2-oxopentanoate. (2R,3S)-3-Isopropylmalate + NAD+ <=> (2S)-2-Isopropyl-3-oxosuccinate + NADH + H+ (R04426, EC 1.1.1.85). Catalysed by 3-isopropylmalate dehydrogenase: ATE40_000275. Then: 4-Methyl-2-oxopentanoate + CO2 <=> (2S)-2-Isopropyl-3-oxosuccinate (R01652). Non-enzymatic.

Further reactions
D-erythro-3-Methylmalate => 2-Oxobutanoate. 2-Oxobutanoate + CO2 + NADH + H+ <=> D-erythro-3-Methylmalate + NAD+ (R00994, EC 1.1.1.85). Catalysed by 3-isopropylmalate dehydrogenase: ATE40_000275.
3-Methyl-2-oxobutanoic acid <=> L-Valine. L-Valine + Pyruvate <=> 3-Methyl-2-oxobutanoic acid + L-Alanine (R01215, EC 2.6.1.66). Catalysed by alanine-synthesizing transaminase: ATE40_013715.
L-Leucine <=> 4-Methyl-2-oxopentanoate. L-Leucine + 2-Oxoglutarate <=> 4-Methyl-2-oxopentanoate + L-Glutamate (R01090, EC 2.6.1.42). Catalysed by branched-chain amino acid aminotransferase: ATE40_020050.

Name of this pathway: Valine, leucine and isoleucine biosynthesis - Serratia surfactantfaciens
KEGG pathway ssur00290
Class: Metabolism > Amino acid metabolism

Modules complete in this genome
Valine/isoleucine biosynthesis, pyruvate => valine / 2-oxobutanoate => isoleucine (M00019)
Isoleucine biosynthesis, threonine => 2-oxobutanoate => isoleucine (M00570)
Leucine biosynthesis, 2-oxoisovalerate => 2-oxoisocaproate (M00432)
